Organism: Chlorocebus sabaeus
Source: Rat Genome Database Pathway Ontology annotations
Evidence codes: ISO sequence orthology

Genes annotated directly (2):
- ABCB7 (ATP binding cassette subfamily B member 7): ISO PMID:25245479
- GFER (growth factor, augmenter of liver regeneration): ISO PMID:25245479

Pathway: mitochondrial iron-sulfur cluster export pathway
The core mitochondrial iron-sulfur assembly and export pathways are crucial for the assembly of cytosolic and nuclear Fe-S proteins. Despite knowledge of the export system, the  species that is actually transported remains to be determined. The exported molecule is usually termed X-S.
Identifier: PW:0002637
Parent terms: part of iron-sulfur cluster protein biogenesis pathway
